Organism: Oropetium thomaeum
Source: MapMan bin assignment (PLAZA 5.0)

Exocyst-associated SCD complex (3):
Ot_Chr5_g15532, Ot_Chr3_g19589, Ot_Chr3_gn33684

Regulatory protein (8):
Ot_Chr1_g19352, Ot_Chr3_gn34389, Ot_Chr4_g24545, Ot_Chr4_gn35612, Ot_Chr5_g03467, Ot_Chr6_gn37013, Ot_Chr7_g16536, Ot_Chr9_gn39574

Regulatory protein (1):
Ot_Un1_g16469

MapMan bin: Vesicle trafficking > exocytic trafficking > exocytosis regulation
Identifier: 22.5.2
Parent bin: Vesicle trafficking > exocytic trafficking
Child terms with annotated genes: Vesicle trafficking > exocytic trafficking > exocytosis regulation > Exocyst-associated SCD complex (3); Vesicle trafficking > exocytic trafficking > exocytosis regulation > regulatory protein (SCAMP) (8); Vesicle trafficking > exocytic trafficking > exocytosis regulation > regulatory protein (NERD1) (1)
